A KEGG organism pathway
Organism: Actinomyces slackii (Prokaryotes > Bacteria > Actinomycetota > Actinomyces)
Projected from a reference pathway through KEGG orthologs, so not all of it need apply to this organism.

Genes
- rpoA (NCTC11923_01067): DNA-directed RNA polymerase subunit alpha [K03040; EC 2.7.7.6]
- rpoB (NCTC11923_01029): DNA-directed RNA polymerase subunit beta [K03043; EC 2.7.7.6]
- rpoC (NCTC11923_01030): DNA-directed RNA polymerase subunit beta' [K03046; EC 2.7.7.6]
- NCTC11923_01960: DNA-directed RNA polymerase subunit omega [K03060; EC 2.7.7.6]

The pathway described above: RNA polymerase - Actinomyces slackii
KEGG pathway asla03020
Class: Genetic Information Processing > Transcription
